# Benzoate degradation - Latilactobacillus graminis
KEGG pathway lgm00362
Organism: Latilactobacillus graminis (Prokaryotes > Bacteria > Bacilli > Latilactobacillus)
Derived from the reference map by orthology, which does not show that the pathway is active here.
Class: Metabolism > Xenobiotics biodegradation and metabolism

## Reactions
* 2-Hydroxymuconate <=> gamma-Oxalocrotonate (R03966, EC 5.3.2.6). Catalysed by 4-oxalocrotonate tautomerase: LG542_04700.
* 2-Carboxy-2,5-dihydro-5-oxofuran-2-acetate <=> 2-Oxo-2,3-dihydrofuran-5-acetate. 2-Carboxy-2,5-dihydro-5-oxofuran-2-acetate <=> 2-Oxo-2,3-dihydrofuran-5-acetate + CO2 (R03470, EC 4.1.1.44). Catalysed by 4-carboxymuconolactone decarboxylase: LG542_08410.
* Acetoacetyl-CoA => Acetyl-CoA. 2 Acetyl-CoA <=> CoA + Acetoacetyl-CoA (R00238, EC 2.3.1.9). Catalysed by acetyl-CoA C-acetyltransferase: LG542_02570.
